GMP biosynthesis in Melanocharis versteri

Class: Purine metabolism. Proteins placed by automatic annotation (unreviewed entries).

Sub-pathway: GMP from XMP (L-Gln route)
Step 1 of 1: GMP synthase (glutamine-hydrolyzing) (EC 6.3.5.2). Genes: Gmps (MELVER_R07197, A0A7K7Z9Y7)
  XMP + L-glutamine + ATP + H2O = GMP + L-glutamate + AMP + diphosphate + 2 H(+) [RHEA:11680]
